A KEGG organism pathway
Organism: Achromobacter denitrificans (Prokaryotes > Bacteria > Betaproteobacteria > Achromobacter)
Genes are placed on KEGG's reference pathway by orthology. The organism may not use every step.

## Reaction sequence 1
1) Acetyl-CoA <=> Acetyl phosphate. Acetyl-CoA + Orthophosphate <=> CoA + Acetyl phosphate (R00230, EC 2.3.1.8). Catalysed by phosphate acetyltransferase: APT56_12615, APT56_22570.
2) Acetyl phosphate <=> Acetate. ATP + Acetate <=> ADP + Acetyl phosphate (R00315, EC 2.7.2.1). Catalysed by acetate kinase: APT56_22575.

## Reaction sequence 2 (genes listed for only part of it)
1) Acetyl-CoA => Pyruvate. Reaction R01196 or R10866. No gene is listed for this step.
2) Pyruvate => Phosphoenolpyruvate. ATP + Pyruvate + H2O <=> AMP + Phosphoenolpyruvate + Orthophosphate (R00199, EC 2.7.9.2). Catalysed by pyruvate, water dikinase: APT56_12340.
3) Phosphoenolpyruvate => Oxaloacetate. Orthophosphate + Oxaloacetate <=> H2O + Phosphoenolpyruvate + CO2 (R00345, EC 4.1.1.31). Catalysed by phosphoenolpyruvate carboxylase: APT56_25930.
4) Oxaloacetate => (S)-Malate. (S)-Malate + NAD+ <=> Oxaloacetate + NADH + H+ (R00342, EC 1.1.1.37). Catalysed by malate dehydrogenase: APT56_07150.
5) (S)-Malate <=> Fumarate. (S)-Malate <=> Fumarate + H2O (R01082, EC 4.2.1.2). Catalysed by fumarate hydratase, class I: APT56_04715; fumarate hydratase, class II: APT56_04875.
6) Fumarate <=> Succinate. Quinone + Succinate <=> Hydroquinone + Fumarate (R02164, EC 1.3.5.1). Catalysed by succinate dehydrogenase flavoprotein subunit: APT56_07170; succinate dehydrogenase iron-sulfur subunit: sdhB (APT56_07175); succinate dehydrogenase cytochrome b subunit: APT56_07160; succinate dehydrogenase membrane anchor subunit: APT56_07165.
7) Succinate => Succinyl-CoA. ATP + Succinate + CoA <=> ADP + Orthophosphate + Succinyl-CoA (R00405, EC 6.2.1.5). Catalysed by succinyl-CoA synthetase alpha subunit: APT56_08270; succinyl-CoA synthetase beta subunit: sucC (APT56_08265).
8) Succinyl-CoA => 2-Oxoglutarate. Reaction R01197. No gene is listed for this step.
9) 2-Oxoglutarate => Isocitrate. Isocitrate + NADP+ <=> 2-Oxoglutarate + CO2 + NADPH + H+ (R00267, EC 1.1.1.42). Catalysed by isocitrate dehydrogenase: APT56_05655, APT56_13425.
10) Isocitrate => cis-Aconitate. Isocitrate <=> cis-Aconitate + H2O (R01900, EC 4.2.1.3). Catalysed by aconitate hydratase 2 / 2-methylisocitrate dehydratase: APT56_21740; aconitate hydratase A / 2-methylisocitrate dehydratase: acnA (APT56_19695), APT56_23520.
11) cis-Aconitate => Citrate. Citrate <=> cis-Aconitate + H2O (R01325, EC 4.2.1.3). Catalysed by aconitate hydratase 2 / 2-methylisocitrate dehydratase: APT56_21740; aconitate hydratase A / 2-methylisocitrate dehydratase: acnA, APT56_23520.
12) Citrate => (3S)-Citryl-CoA. Reaction R01322. No gene is listed for this step.
13) (3S)-Citryl-CoA => Oxaloacetate + Acetyl-CoA. Reaction R00354. No gene is listed for this step.

## Further reactions
- Acetyl-CoA => Malonyl-CoA. ATP + Acetyl-CoA + HCO3- <=> ADP + Orthophosphate + Malonyl-CoA (R00742, EC 6.4.1.2). Catalysed by acetyl-CoA carboxylase, biotin carboxylase subunit: APT56_01320, APT56_03300; acetyl-CoA carboxylase carboxyl transferase subunit alpha: APT56_20245; acetyl-CoA carboxylase carboxyl transferase subunit beta: APT56_06715; acetyl-CoA carboxylase biotin carboxyl carrier protein: APT56_01315, APT56_03295.
- Acetoacetyl-CoA => Acetyl-CoA. 2 Acetyl-CoA <=> CoA + Acetoacetyl-CoA (R00238, EC 2.3.1.9). Catalysed by acetyl-CoA C-acetyltransferase: APT56_00825, APT56_11300, APT56_19020, APT56_19055, APT56_20010, APT56_21335.
- 10-Formyltetrahydrofolate => 5,10-Methenyltetrahydrofolate. 5,10-Methenyltetrahydrofolate + H2O <=> 10-Formyltetrahydrofolate + H+ (R01655, EC 3.5.4.9). Catalysed by methylenetetrahydrofolate dehydrogenase (NADP+) / methenyltetrahydrofolate cyclohydrolase: APT56_11820.
- 5,10-Methenyltetrahydrofolate => 5,10-Methylenetetrahydrofolate. 5,10-Methylenetetrahydrofolate + NADP+ <=> 5,10-Methenyltetrahydrofolate + NADPH (R01220, EC 1.5.1.5). Catalysed by methylenetetrahydrofolate dehydrogenase (NADP+) / methenyltetrahydrofolate cyclohydrolase: APT56_11820.
- 5,10-Methylenetetrahydrofolate => 5-Methyltetrahydrofolate. 5-Methyltetrahydrofolate + NAD+ <=> 5,10-Methylenetetrahydrofolate + NADH + H+ (R07168, EC 1.5.1.54). Catalysed by methylenetetrahydrofolate reductase (NADH): APT56_01515, APT56_27070.
- Acetate => Acetyl-CoA. ATP + Acetate + CoA <=> AMP + Diphosphate + Acetyl-CoA (R00235, EC 6.2.1.1). Catalysed by acetyl-CoA synthetase: APT56_06955, APT56_07095, APT56_10850.

The pathway described above: Carbon fixation pathways in prokaryotes - Achromobacter denitrificans
KEGG pathway adt00720
Class: Metabolism > Energy metabolism

Carbon fixation is an important pathway for autotrophs living in various environments. Plants and cyanobacteria fix CO2 as organic compounds using solar energy mainly by the reductive pentose phosphate cycle (also called Calvin cycle, Calvin-Benson cycle, or Calvin-Benson-Bassham cycle). There are, at least, five additional carbon fixation pathways known to exist in autotrophic bacteria and archaea, which differ in reducing compounds, energy source, and oxygen sensitivity of enzymes. (i) The reductive citric acid cycle (Arnon-Buchanan cycle) is found in microaerophiles and anaerobes, such as green sulfur bacteria. In one complete turn of this cycle, four molecules of CO2 are fixed by the enzymes that are sensitive to oxygen, resulting in the production of one molecule of oxaloacetate, which is itself an intermediate of the cycle. (ii) The reductive acetyl-CoA pathway (Wood-Ljungdahl pathway) is found in strictly anaerobic bacteria and archaea (Proteobacteria, Planctomycetes, Spirochaetes, and Euryarchaeota), some of which are methane-forming. A bifunctional enzyme, carbon monoxide dehydrogenase/acetyl-CoA synthase, catalyzes the reactions from CO2 to CO and from CO2 to a methyl group, and then to generate acetyl-CoA. (iii) The 3-hydroxypropionate bicycle is found in some green non-sulphur bacteria of the family Chloroflexaceae. In one complete turn of this bicycle, three molecules of bicarbonate are converted into one molecule of pyruvate. In addition, this bicycle provides the secondary benefit of useful intermediates for biosynthesis: acetyl-CoA, glyoxylate, and succinyl-CoA. (iv) The hydroxypropionate-hydroxybutyrate cycle is found in aerobic Crenarchaeota, Acidianus, Metallosphaera, and Sulfolobales. Some of the intermediates and the carboxylation reactions are the same as in the 3-hydroxypropionate bicycle. One complete turn of this cycle generates two molecules of acetyl-CoA, one of which is reutilized in the the cycle and the other is removed for cell material biosynthesis. (v) The dicarboxylate-hydroxybutyrate cycle was named after its intermediates: succinate (a kind of dicarboxylate) and hydroxybutyrate. This cycle has been found only in Ignicoccus hospitals, a strictly anaerobic hyperthermophilic archaea. Recent genome study suggests that this cycle may exist in Desulfurococcales (to which Ignicoccus belongs) and Thermoproteales (a taxon close to the origin of archaea). The first half of the cycle, from acetyl-CoA to succinate-CoA, corresponds to the reductive citric acid cycle and the latter half of the cycle, from succinate-CoA to two molecules of acetyl-CoA, corresponds to the hydroxypropionate-hydroxybutyrate cycle.

## Modules complete in this genome
- Phosphate acetyltransferase-acetate kinase pathway, acetyl-CoA => acetate (M00579)
